A KEGG organism pathway
Organism: Clostridium cadaveris (Prokaryotes > Bacteria > Clostridia > Clostridium)
Genes are placed on KEGG's reference pathway by orthology. The organism may not use every step.

## Genes
* KQH81_01860: N-acetylmuramoyl-L-alanine amidase [K01448; EC 3.5.1.28]
* KQH81_03405: N-acetylmuramoyl-L-alanine amidase [K01448; EC 3.5.1.28]
* KQH81_06840: N-acetylmuramoyl-L-alanine amidase [K01448; EC 3.5.1.28]
* cwlD (KQH81_15315): N-acetylmuramoyl-L-alanine amidase CwlD [K01448; EC 3.5.1.28]
* KQH81_12915: L,D-transpeptidase family protein [K19236]
* KQH81_12020: trypsin-like peptidase domain-containing protein [K04771; EC 3.4.21.107]
* KQH81_05895: efflux RND transporter permease subunit [K18138]

This pathway is Cationic antimicrobial peptide (CAMP) resistance - Clostridium cadaveris.
KEGG pathway ccaa01503
Class: Human Diseases > Drug resistance: antimicrobial

Cationic antimicrobial peptides (CAMPs) play an important role in host defense against microbial infection and are key components of the innate immune response. These are found among all classes of life ranging from prokaryotes to humans. In addition to the natural peptides, thousands of synthetic variants have been produced. CAMPs weaken the integrity of the bacterial inner and outer membranes and subsequently kill bacterial cells. On the other hand, bacteria have developed a number of mechanisms against CAMPs. These resistance mechanisms include decreased affinity to CAMPs by substitution of anionic cell surface constituents with cationic molecules; biosynthesis and crosslinking of cell envelope components; external trapping mechanisms that bind or neutralize the CAMPs by direct secretion of proteins, or the release of CAMPs binding molecules from the host cell surface; membrane efflux pumps; and production of peptidases.
